L-methionine biosynthesis via de novo pathway in Fructilactobacillus lindneri DSM 20690 = JCM 11027

Class: Amino-acid biosynthesis. Proteins placed by automatic annotation (unreviewed entries).

Sub-pathway: L-homoserine from L-aspartate
Step 1 of 3: aspartate kinase (EC 2.7.2.4). Genes: IV52_GL001170 (A0A0R2JMH0)
  L-aspartate + ATP = 4-phospho-L-aspartate + ADP [RHEA:23776]
Step 2 of 3: aspartate-semialdehyde dehydrogenase (EC 1.2.1.11). Genes: asd (IV52_GL001176, A0A0R2JRA7)
  L-aspartate 4-semialdehyde + phosphate + NADP(+) = 4-phospho-L-aspartate + NADPH + H(+) [RHEA:24284]
